Organism: Triticum urartu
Source: WheataCyc enzyme list, placed on PMN pathways by enzyme name (computationally predicted pathway/genome database)

Reaction steps:
1. H2O + L-arginine => urea + L-ornithine (EC 3.5.3.1)
   no enzyme is linked to this step in the database
2. L-ornithine + H+ => putrescine + CO2 (EC 4.1.1.17)
   enzyme: ornithine decarboxylase, encoded by TuG1812G0500003339.01

Genes (1): TuG1812G0500003339.01

The pathway described above is: putrescine biosynthesis III

Identifier: PWY-46
Synonyms: ODC pathway
Pathway class: Putrescine Biosynthesis
Part of: superpathway of polyamine biosynthesis II
Linked pathways: putrescine -> spermidine biosynthesis I
Evidence in the reference record: experimental

Summary (from the reference record of this pathway):
General Backround The polyamines (the most common of which are putrescine, spermidine, and spermine) are a group of positively charged organic polycations that are involved in many biological processes, including binding to nucleic acids, stabilizing membranes, and stimulating several enzymes [PMID 3157043, 4873311, 1409623, 2185470]. While it is clear that polyamines are essential for normal cell growth, we still do not fully understand their specific molecular functions in vivo [PMID 3157043]. putrescine and spermidine are found in all life forms, and spermine is found mostly in eukaryotes. putrescine can be formed either directly from L-ornithine by ornithine decarboxylase (ODC) (see putrescine biosynthesis III) or indirectly from L-arginine by arginine decarboxylase (ADC) (see putrescine biosynthesis I and putrescine biosynthesis II). While the ODC pathway was considered the only mammalian pathway for polyamine biosynthesis, recently the presence of the ADC pathway in mammals has been demonstrated [PMID 11804860, 14738999]. In higher plants the presence of both pathways has been known for some time [PMID 11537482]. In bacteria, both pathways are common, and are often found side by side in the same organism [PMID 3157043]. About This Pathway In the ODC pathway putrescine is generated in a single reaction from L-ornithine by the enzyme ornithine decarboxylase. L-ornithine can be decarboxylated into putrescine for two purposes - either anabolically, for the generation of putrescine as a polyamine on its own, or as a precursor of spermidine, or catabolically, as a carbon and nitrogen source. Catabolic L-ornithine degradation is illustrated in the pathway superpathway of ornithine degradation. Enteric bacteria possess two forms of ornithine decarboxylase, a biosynthetic (or constitutive) form (for example, ornithine decarboxylase, biosynthetic), apparently present in all strains of Escherichia coli, and a biodegradative (or inducible) form (for example, ornithine decarboxylase, degradative), which is present in only some strains of Escherichia coli [PMID 3157043, 1939141]. Other organisms, such as Pseudomonas aeruginosa appear to have only a single ornithine decarboxylase, which is regulated in a complex manner to ensure proper expression for both polyamine biosynthesis and catabolism. Biosynthetic ornithine decarboxylase is inhibited by both putrescine and spermidine, and is activated by GTP and other nucleotides [PMID 4370496]. A synthetic compound, difluoromethylornithine, is a very potent mechanism-based (suicide) irreversible inhibitor of most ornithine decarboxylases, which has attracted much attention [PMID 6421528]. Interestingly, the Escherichia coli K-12 enzyme is completely immune to this inhibitor [PMID 6800359]. The formation of putrescine by the catalytic action of ornithine decarboxylase in Saccharomyces cerevisiae has been determined utilizing null mutants of the encoding gene (Δspe1) which are unable to grow but can be rescued by addition of polyamines to the growth medium [PMID 7929015, 7492339]. The regulation of the ornithine decarboxylase activity in yeast has been proposed to occur via an antizyme-like mechanism which controls the degradation of the enzyme [PMID 11535806].
